# RNA processing > RNA modification > pseudouridylation > TruA-type tRNA pseudouridine synthase

Organism: Cyanidioschyzon merolae
Source: MapMan bin assignment (Mercator4 X4, Ensembl Plants 39)

Genes assigned to this bin (2):
- CYME_CMK045C (pseudouridine synthase 3)
- CYME_CMQ041C (pseudouridylate synthase I)

Identifier: 16.7.2.2
Parent bin: RNA processing > RNA modification > pseudouridylation
